Nucleocytoplasmic transport - Dermacentor albipictus (winter tick)
KEGG pathway dalb03013
Organism: Dermacentor albipictus (winter tick) (Eukaryotes > Animals > other Arthropods > Chelicerates)
Derived from the reference map by orthology, which does not show that the pathway is active here.
Class: Genetic Information Processing > Translation

[Genes]
* 135905082: aladin-like [K14320]
* Gle1 (139056005): (RefSeq) mRNA export factor GLE1 [K18723]
* Dbp80 (135898483): (RefSeq) DEAD-box helicase Dbp80 [K18655; EC 5.6.2.7]
* Rae1 (135921039): (RefSeq) mRNA export factor [K14298]
* Nup98-96 (135895986): (RefSeq) nuclear pore complex protein Nup98-Nup96 isoform X1 [K14297]
* mbo (135898495): (RefSeq) nucleoporin 88 [K14318]
* 135900628: ran GTPase-activating protein 1-like isoform X2 [K14319]
* lwr (135913734): (RefSeq) SUMO-conjugating enzyme UBC9 [K10577]
* Sumo (135902587): (RefSeq) small ubiquitin-related modifier 3-like [K12160]
* Nup160 (135916186): (RefSeq) nuclear pore complex protein Nup160 [K14303]
* Nup75 (135918434): (RefSeq) nuclear pore complex protein Nup85 isoform X1 [K14304]
* Sec13 (135920911): (RefSeq) protein SEC13 homolog isoform X1 [K14004]
* 139061372: protein SEC13 homolog isoform X1 [K14004]
* Nup107 (139054707): (RefSeq) nuclear pore complex protein Nup107 [K14301]
* Nup133 (139047702): (RefSeq) nuclear pore complex protein Nup133 [K14300]
* Nup44A (135919975): (RefSeq) nucleoporin SEH1 [K14299]
* Nup43 (135902331): (RefSeq) nucleoporin Nup43 isoform X1 [K14305]
* Nup37 (139050521): (RefSeq) nucleoporin Nup37 [K14302]
* 139049546: nuclear pore glycoprotein p62-like [K14306]
* 139049554: nuclear pore glycoprotein p62-like [K14306]
* 139049927: nuclear pore glycoprotein p62-like [K14306]
* 139049935: nuclear pore glycoprotein p62-like isoform X1 [K14306]
* 135914079: nucleoporin p58/p45-like [K14307]
* 135914310: nuclear pore complex protein Nup54-like [K14308]
* Nup205 (135899543): (RefSeq) nuclear pore complex protein Nup205 [K14310]
* Nup188 (135911621): (RefSeq) nucleoporin NUP188 [K14311]
* Nup154 (135896647): (RefSeq) nuclear pore complex protein Nup155 isoform X1 [K14312]
* Nup93-2 (139047798): (RefSeq) nuclear pore complex protein Nup93 [K14309]
* Nup35 (139049564): (RefSeq) nucleoporin NUP35 [K14313]
* Ndc1 (135911140): (RefSeq) nucleoporin NDC1 isoform X1 [K14315]
* 135912727: nuclear pore membrane glycoprotein 210-like [K14314]
* Kr-h2 (135909711): (RefSeq) transmembrane protein 33 [K20724]
* 135918332: nucleoprotein TPR-like [K09291]
* Nup50 (135896964): (RefSeq) nuclear pore complex protein Nup50 isoform X1 [K14295]
* 135905941: importin subunit alpha-5-like [K15043]
* Kap-alpha3 (135910066): (RefSeq) importin subunit alpha-4 [K23583]
* Kap-alpha1 (135906279): (RefSeq) importin subunit alpha-7 isoform X1 [K15042]
* Fs(2)Ket (135906935): (RefSeq) importin subunit beta-1 [K14293]
* 135906749: transportin-1-like [K18752]
* Tnpo (135917321): (RefSeq) transportin-1 [K18752]
* Tnpo-SR (135912105): (RefSeq) transportin-3 isoform X1 [K15436]
* 139051003: importin-4-like [K20221]
* Karybeta3 (135918781): (RefSeq) importin-5 [K20222]
* msk (135908686): (RefSeq) importin-7 [K20223]
* Ipo9 (135916225): (RefSeq) importin-9 [K20224]
* Impbeta11 (135909290): (RefSeq) importin-11 [K25201]
* cdm (135901923): (RefSeq) importin-13 [K25202]
* Snup (135904072): (RefSeq) snurportin-1 [K13151]
* emb (135912112): (RefSeq) exportin-1 [K14290]
* Cse1 (135904644): (RefSeq) exportin-2 [K18423]
* 135906215: exportin-T-like isoform X1 [K14288]
* 135906286: exportin-4-like isoform X1 [K25203]
* 135919250: exportin-5-like [K14289]
* 139047763: exportin-5-like [K14289]
* ebo (135913763): (RefSeq) exportin-6 [K25204]
* Ranbp16 (135901613): (RefSeq) exportin-7-B isoform X1 [K18460]
* Ran (135912548): (RefSeq) GTP-binding nuclear protein Ran [K07936]
* 139057487: elongation factor 1-alpha 2 [K03231]
* Phax (135909622): (RefSeq) phosphorylated adapter RNA export protein [K14291]
* Cbp80 (135911316): (RefSeq) nuclear cap-binding protein subunit 1 [K12882]
* Cbp20 (135906502): (RefSeq) nuclear cap-binding protein subunit 2 [K12883]
* Nmd3 (135900280): (RefSeq) 60S ribosomal export protein NMD3 [K07562]
* tsu (135909608): (RefSeq) RNA-binding protein 8A [K12876]
* mago (135916164): (RefSeq) protein mago nashi homolog [K12877]
* 139047659: eukaryotic initiation factor 4A-III [K13025; EC 5.6.2.7]
* Bin1 (135918647): (RefSeq) histone deacetylase complex subunit SAP18 [K14324]
* 135920095: RNA-binding protein with serine-rich domain 1-B-like isoform X1 [K14325]
* Pnn (139047773): (RefSeq) pinin [K13114]
* 135918931: THO complex subunit 4-like [K12881]
* Upf1 (135898552): (RefSeq) regulator of nonsense transcripts 1 [K14326; EC 5.6.2.5, 5.6.2.3]
* Upf2 (135906352): (RefSeq) regulator of nonsense transcripts 2 isoform X1 [K14327]
* 135915672: nuclear RNA export factor 1-like [K14284]
* Nxt1 (139053585): (RefSeq) NTF2-related export protein 1 [K14285]
* Hel25E (139060131): (RefSeq) spliceosome RNA helicase DDX39B isoform X1 [K12812; EC 5.6.2.7]
* Pym (135906956): (RefSeq) partner of Y14 and mago isoform X1 [K14294]
* Hpr1 (135901424): (RefSeq) THO complex subunit 1 isoform X1 [K12878]
* tho2 (139057289): (RefSeq) THO complex subunit 2 isoform X1 [K12879]
* thoc5 (139056002): (RefSeq) THO complex subunit 5 isoform X1 [K13174]
* thoc6 (139049095): (RefSeq) THO complex subunit 6 homolog [K13175]
* thoc7 (139059843): (RefSeq) THO complex subunit 7 homolog isoform X1 [K13176]
* tex (139047324): (RefSeq) THO complex subunit 3 [K12880]
